Glutathione metabolism in Ruegeria intermedia

Class: Sulfur metabolism. Proteins placed by automatic annotation (unreviewed entries).

Member: gamma-glutamyltransferase (EC 2.3.2.2); glutathione gamma-glutamate hydrolase (EC 3.4.19.13). Genes: SAMN05444279_11427 (A0A1M4Y6I3)
  an N-terminal (5-L-glutamyl)-[peptide] + an alpha-amino acid = 5-L-glutamyl amino acid + an N-terminal L-alpha-aminoacyl-[peptide] [RHEA:23904]
  glutathione + H2O = L-cysteinylglycine + L-glutamate [RHEA:28807]
  an S-substituted glutathione + H2O = an S-substituted L-cysteinylglycine + L-glutamate [RHEA:59468]
